# Protein biosynthesis > ribosome biogenesis > small ribosomal subunit (SSU) > SSU processome > pre-40S ribosomal subunit nuclear assembly > MPP10 module

Organism: Oryza sativa Kitaake
Source: MapMan bin assignment (PLAZA 5.0)

Protein biosynthesis > ribosome biogenesis > small ribosomal subunit (SSU) > SSU processome > pre-40S ribosomal subunit nuclear assembly > MPP10 module > assembly factor (Imp3) (1):
- OsKitaake04g296400

Protein biosynthesis > ribosome biogenesis > small ribosomal subunit (SSU) > SSU processome > pre-40S ribosomal subunit nuclear assembly > MPP10 module > assembly factor (Imp4) (1):
- OsKitaake08g035900

Protein biosynthesis > ribosome biogenesis > small ribosomal subunit (SSU) > SSU processome > pre-40S ribosomal subunit nuclear assembly > MPP10 module > assembly factor (Mpp10) (2):
OsKitaake11g022000, OsKitaake12g026100

Identifier: 17.1.3.2.1.1
Parent bin: Protein biosynthesis > ribosome biogenesis > small ribosomal subunit (SSU) > SSU processome > pre-40S ribosomal subunit nuclear assembly
Child terms with annotated genes: Protein biosynthesis > ribosome biogenesis > small ribosomal subunit (SSU) > SSU processome > pre-40S ribosomal subunit nuclear assembly > MPP10 module > assembly factor (Imp3) (1); Protein biosynthesis > ribosome biogenesis > small ribosomal subunit (SSU) > SSU processome > pre-40S ribosomal subunit nuclear assembly > MPP10 module > assembly factor (Imp4) (1); Protein biosynthesis > ribosome biogenesis > small ribosomal subunit (SSU) > SSU processome > pre-40S ribosomal subunit nuclear assembly > MPP10 module > assembly factor (Mpp10) (2)
